Cobalamin transport and metabolism - Daphnia pulex (common water flea)
KEGG pathway dpx04980
Organism: Daphnia pulex (common water flea) (Eukaryotes > Animals > other Arthropods > Crustaceans)
Projected from a reference pathway through KEGG orthologs, so not all of it need apply to this organism.
Class: Organismal Systems > Digestive system

Interactions and regulation (reference wiring, genes placed by orthology):
- DAPPUDRAFT_299621 [MMAB] activates Cob(II)alamin by binding.
- Cobamide coenzyme activates DAPPUDRAFT_311841 [MUT].
- Cobamide coenzyme binds DAPPUDRAFT_226202 [MMAA]/DAPPUDRAFT_301249 [MMAA].
- DAPPUDRAFT_226202 [MMAA]/DAPPUDRAFT_301249 [MMAA] binds DAPPUDRAFT_311841 [MUT].
- Hydroxocobalamin/Cyanocobalamin/Methylcobalamin activates DAPPUDRAFT_309806 [MMACHC] by binding.
- Cob(II)alamin binds DAPPUDRAFT_190063 [MMADHC].
- Cob(II)alamin activates DAPPUDRAFT_190063 [MMADHC] by binding.
- DAPPUDRAFT_190063 [MMADHC] changes state to Cob(II)alamin.
- [Methionine synthase]-cob(II)alamin activates DAPPUDRAFT_308706 [MTRR] by binding.

Genes:
- DAPPUDRAFT_105179: hypothetical protein [K14617]
- DAPPUDRAFT_303977: ABC protein, subfamily ABCD [K05678; EC 7.6.2.8]
- (ALD),: member 2 [EC:7.6.2.4]
- DAPPUDRAFT_309806: hypothetical protein [K14618; EC 1.16.1.6, 2.5.1.151]
- DAPPUDRAFT_190063: hypothetical protein [K26006]
- DAPPUDRAFT_299621: hypothetical protein [K00798; EC 2.5.1.17]
- DAPPUDRAFT_226202: hypothetical protein [K07588; EC 3.6.5.-]
- DAPPUDRAFT_301249: hypothetical protein [K07588; EC 3.6.5.-]
- DAPPUDRAFT_311841: hypothetical protein [K01847; EC 5.4.99.2]
- DAPPUDRAFT_308706: hypothetical protein [K00597; EC 1.16.1.8]
- DAPPUDRAFT_314321: hypothetical protein [K00548; EC 2.1.1.13]
- DAPPUDRAFT_230422: hypothetical protein [K13279; EC 1.11.1.24]

Compounds on the reference map, across all species:
L-Methionine; Succinyl-CoA; Tetrahydrofolate; L-Homocysteine; Cobamide coenzyme; 5-Methyltetrahydrofolate; Cob(II)alamin; (R)-Methylmalonyl-CoA; Cyanocobalamin; [Methionine synthase]-cob(II)alamin; [Methionine synthase]-methylcob(III)alamin; Methylcobalamin; Hydroxocobalamin; [Methionine synthase]-cob(I)alamin

Related pathways:
- Cysteine and methionine metabolism; Valine, leucine and isoleucine degradation; One carbon pool by folate; Endocytosis; Vitamin digestion and absorption
